Pyridoxine 5'-phosphate biosynthesis in Paraburkholderia sprentiae WSM5005

Class: Cofactor biosynthesis. Proteins placed by automatic annotation (unreviewed entries).

Sub-pathway: pyridoxine 5'-phosphate from D-erythrose 4-phosphate
Step 3 of 5: phosphoserine transaminase (EC 2.6.1.52). Genes: serC (BJG93_01155, A0A1I9YCX7)
  O-phospho-L-serine + 2-oxoglutarate = 3-phosphooxypyruvate + L-glutamate [RHEA:14329]
  4-(phosphooxy)-L-threonine + 2-oxoglutarate = (R)-3-hydroxy-2-oxo-4-phosphooxybutanoate + L-glutamate [RHEA:16573]
Step 3 of 5: phosphoserine transaminase (EC 2.6.1.52). Genes: serC (BJG93_24160, A0A1I9YQH9)
  4-(phosphooxy)-L-threonine + 2-oxoglutarate = (R)-3-hydroxy-2-oxo-4-phosphooxybutanoate + L-glutamate [RHEA:16573]
  O-phospho-L-serine + 2-oxoglutarate = 3-phosphooxypyruvate + L-glutamate [RHEA:14329]
Step 4 of 5: 4-hydroxythreonine-4-phosphate dehydrogenase (EC 1.1.1.262). Genes: pdxA (BJG93_10680, A0A1I9YHM4)
  4-(phosphooxy)-L-threonine + NAD(+) = 3-amino-2-oxopropyl phosphate + CO2 + NADH [RHEA:32275]
Step 5 of 5: pyridoxine 5'-phosphate synthase (EC 2.6.99.2). Genes: pdxJ (BJG93_01695, A0A1I9YD72)
  3-amino-2-oxopropyl phosphate + 1-deoxy-D-xylulose 5-phosphate = pyridoxine 5'-phosphate + phosphate + 2 H2O + H(+) [RHEA:15265]
